MapMan bin: Protein biosynthesis > ribosome biogenesis > rRNA biosynthesis > ITS2 rRNA removal > polynucleotide kinase (GRC3)
Species: Beta vulgaris subsp. vulgaris
Database: MapMan bin assignment (MapMan store resource 534)
Identifier: 17.1.1.9.2
Parent bin: Protein biosynthesis > ribosome biogenesis > rRNA biosynthesis > ITS2 rRNA removal

Genes assigned to this bin (1):
- bv5_115880_agjk
